# Ubiquinone and other terpenoid-quinone biosynthesis - Paraburkholderia ginsengisoli
KEGG pathway pgis00130
Organism: Paraburkholderia ginsengisoli (Prokaryotes > Bacteria > Betaproteobacteria > Paraburkholderia)
Projected from a reference pathway through KEGG orthologs, so not all of it need apply to this organism.
Class: Metabolism > Metabolism of cofactors and vitamins

Ubiquinone (UQ), also called coenzyme Q, and plastoquinone (PQ) are electron carriers in oxidative phosphorylation and photosynthesis, respectively. The quinoid nucleus of ubiquinone is derived from the shikimate pathway; 4-hydroxybenzoate is directly formed from chorismate in bacteria, while it can be formed from either chorismate or tyrosine in yeast. The following biosynthesis of terpenoid moiety involves reactions of prenylation, decarboxylation, and three hydroxylations alternating with three methylations. The order of these reactions are somewhat different between bacteria and yeast. Phylloquinone (vitamin K1), menaquinone (vitamin K2), and tocopherol (vitamin E) are fat-soluble vitamins. Phylloquinone is a compound present in all photosynthetic plants serving as a cofactor for photosystem I-mediated electron transport. Menaquinone is an obligatory component of the electron-transfer pathway in bacteria.

## Ubiquinone biosynthesis, prokaryotes, chorismate (+ polyprenyl-PP) => ubiquinol (module M00117, complete in this genome)
(1) Chorismate <=> 4-Hydroxybenzoate. 4-Hydroxybenzoate + Pyruvate <=> Chorismate (R01302, EC 4.1.3.40). Catalysed by chorismate lyase: I6I06_07365.
(2) 4-Hydroxybenzoate + all-trans-Polyprenyl diphosphate => 4-Hydroxy-3-polyprenylbenzoate. all-trans-Polyprenyl diphosphate + 4-Hydroxybenzoate <=> 4-Hydroxy-3-polyprenylbenzoate + Diphosphate (R05000, EC 2.5.1.39). Catalysed by 4-hydroxybenzoate polyprenyltransferase: ubiA (I6I06_09160).
(3) 4-Hydroxy-3-polyprenylbenzoate => 2-Polyprenylphenol. 2-Polyprenylphenol + CO2 <=> 4-Hydroxy-3-polyprenylbenzoate (R04985, EC 4.1.1.98). Catalysed by 4-hydroxy-3-polyprenylbenzoate decarboxylase: I6I06_15935; flavin prenyltransferase: I6I06_13785.
(4) 2-Polyprenylphenol => 2-Polyprenyl-6-hydroxyphenol. 2-Polyprenylphenol + NADPH + H+ + Oxygen <=> 2-Polyprenyl-6-hydroxyphenol + NADP+ + H2O (R08768, EC 1.14.13.240). Catalysed by 2-polyprenylphenol 6-hydroxylase: I6I06_13875.
(5) 2-Polyprenyl-6-hydroxyphenol => 2-Polyprenyl-6-methoxyphenol. 2-Polyprenyl-6-hydroxyphenol + S-Adenosyl-L-methionine <=> 2-Polyprenyl-6-methoxyphenol + S-Adenosyl-L-homocysteine (R08769, EC 2.1.1.222). Catalysed by 2-polyprenyl-6-hydroxyphenyl methylase / 3-demethylubiquinone-9 3-methyltransferase: ubiG (I6I06_16575).
(6) 2-Polyprenyl-6-methoxyphenol => 2-Methoxy-6-all-trans-polyprenyl-1,4-benzoquinol. 2-Polyprenyl-6-methoxyphenol + Oxygen <=> 2-Methoxy-6-all-trans-polyprenyl-1,4-benzoquinol + H2O (R12658, EC 1.14.13.-). Catalysed by 2-octaprenyl-6-methoxyphenol hydroxylase: I6I06_14710.
(7) 2-Methoxy-6-all-trans-polyprenyl-1,4-benzoquinol => 5-Methoxy-2-methyl-3-(all-trans-polyprenyl)benzene-1,4-diol. S-Adenosyl-L-methionine + 2-Methoxy-6-all-trans-polyprenyl-1,4-benzoquinol <=> S-Adenosyl-L-homocysteine + 5-Methoxy-2-methyl-3-(all-trans-polyprenyl)benzene-1,4-diol (R09737, EC 2.1.1.201). Catalysed by demethylmenaquinone methyltransferase / 2-methoxy-6-polyprenyl-1,4-benzoquinol methylase: ubiE (I6I06_09510).
(8) 5-Methoxy-2-methyl-3-(all-trans-polyprenyl)benzene-1,4-diol => 3-Demethylubiquinol. 5-Methoxy-2-methyl-3-(all-trans-polyprenyl)benzene-1,4-diol + Reduced acceptor + Oxygen <=> 3-Demethylubiquinol + Acceptor + H2O (R12067, EC 1.14.99.60). Catalysed by 3-demethoxyubiquinol 3-hydroxylase: coq7 (I6I06_14025).
(9) 3-Demethylubiquinol => Ubiquinol. S-Adenosyl-L-methionine + 3-Demethylubiquinol <=> S-Adenosyl-L-homocysteine + Ubiquinol (R12657, EC 2.1.1.64). Catalysed by 2-polyprenyl-6-hydroxyphenyl methylase / 3-demethylubiquinone-9 3-methyltransferase: ubiG.

## Further reactions
* Demethylmenaquinol => Menaquinol. Demethylmenaquinol + S-Adenosyl-L-methionine <=> Menaquinol + S-Adenosyl-L-homocysteine (R09736, EC 2.1.1.163). Catalysed by demethylmenaquinone methyltransferase / 2-methoxy-6-polyprenyl-1,4-benzoquinol methylase: ubiE.
* Phylloquinone => Phylloquinol. Phylloquinone + NADH + H+ <=> Phylloquinol + NAD+ (R03816, EC 1.6.5.2). Catalysed by NAD(P)H dehydrogenase (quinone): I6I06_19695; NAD(P)H dehydrogenase (quinone): wrbA (I6I06_00865), I6I06_12970; NAD(P)H dehydrogenase (quinone): I6I06_24065.
* Links 2-Polyprenyl-3-methyl-6-methoxy-1,4-benzoquinone and 2-Polyprenyl-3-methyl-5-hydroxy-6-methoxy-1,4-benzoquinone. 2-Polyprenyl-3-methyl-6-methoxy-1,4-benzoquinone + Reduced acceptor + Oxygen <=> 2-Polyprenyl-3-methyl-5-hydroxy-6-methoxy-1,4-benzoquinone + Acceptor + H2O (R08775, EC 1.14.13.-). Catalysed by 3-demethoxyubiquinol 3-hydroxylase: coq7.
* Menaquinone => Menaquinol. Menaquinone + H+ + NADH <=> Menaquinol + NAD+ (R02964, EC 1.6.5.2). Catalysed by NAD(P)H dehydrogenase (quinone): I6I06_19695; NAD(P)H dehydrogenase (quinone): wrbA, I6I06_12970; NAD(P)H dehydrogenase (quinone): I6I06_24065.
* 3-(4-Hydroxyphenyl)pyruvate => Homogentisate. 3-(4-Hydroxyphenyl)pyruvate + Oxygen <=> Homogentisate + CO2 (R02521, EC 1.13.11.27). Catalysed by 4-hydroxyphenylpyruvate dioxygenase: hppD (I6I06_13010), I6I06_17695.
* 4-Hydroxybenzoyl-CoA => 4-Hydroxybenzoate. 4-Hydroxybenzoyl-CoA + H2O <=> 4-Hydroxybenzoate + CoA (R01301, EC 3.1.2.23). Catalysed by 4-hydroxybenzoyl-CoA thioesterase: I6I06_27435.
* 2-Polyprenyl-6-methoxyphenol + Oxygen <=> 2-Polyprenyl-6-methoxy-1,4-benzoquinone + H2O (R08773, EC 1.14.13.-). Catalysed by 2-octaprenyl-6-methoxyphenol hydroxylase: I6I06_14710.
* 2-Polyprenyl-6-methoxy-1,4-benzoquinone + S-Adenosyl-L-methionine <=> 2-Polyprenyl-3-methyl-6-methoxy-1,4-benzoquinone + S-Adenosyl-L-homocysteine (R08774). Catalysed by demethylmenaquinone methyltransferase / 2-methoxy-6-polyprenyl-1,4-benzoquinol methylase: ubiE.

## Other genes on the map
* I6I06_21685: NAD(P)H-binding protein

## Modules complete in this genome
* Ubiquinone biosynthesis, prokaryotes, chorismate (+ polyprenyl-PP) => ubiquinol (M00117)
